EMBL GEMs Croceitalea dokdonensis DOKDO 023: Nucleotide Salvage Pathway
Organism: Croceitalea dokdonensis DOKDO 023
90 reactions and 45 genes.
The model file names no subsystems; reactions are grouped by the subsystem or pathway that their identifiers have in BiGG, VMH, KEGG or MetaCyc, so a group may be only a fragment of its pathway.

reaction | equation | compartment | EC | gene rule | PMID
Adenylate kinase | AMP + ATP <=> 2 ADP | cytosol | 2.7.4.3 | WP_083467492.1 | -
Adentylate kinase (GTP) | AMP + GTP <=> ADP + GDP | cytosol | 2.7.4.4 | WP_054558794.1 or WP_083467492.1 | -
Ap4A synthetase | 2 ATP + H+ => P1,P4-Bis(5'-adenosyl) tetraphosphate + Diphosphate | cytosol | 2.7.7 | WP_054559091.1 | -
Ap4A hydrolase | P1,P4-Bis(5'-adenosyl) tetraphosphate + H2O => 2 ADP + 2 H+ | cytosol | 3.6.1.41 | - | -
ATP amine hydrolysis (spontaneous) | ATP + H+ + H2O => ITP + Ammonium | cytosol | 3.5.4.18 | none (spontaneous) | -
Adentylate kinase (ITP) | AMP + ITP <=> ADP + IDP | cytosol | - | WP_083467492.1 | -
Nucleoside-triphosphatase (ITP) | H2O + ITP => H+ + IDP + Phosphate | cytosol | 3.6.1.5 | WP_054558072.1 | -
Nucleoside triphosphate pyrophosphorylase (itp) | H2O + ITP => H+ + IMP + Diphosphate | cytosol | 3.6.1.8 | WP_054559321.1 | -
5'-nucleotidase (IMP) | H2O + IMP => Inosine + Phosphate | cytosol | 3.1.3.5 | WP_054557831.1 | -
Purine-nucleoside phosphorylase (Inosine) | Inosine + Phosphate <=> Hypoxanthine + Alpha-D-Ribose 1-phosphate | cytosol | 2.4.2.15 | WP_054558316.1 | -
Hypoxanthine dehydrogenase | H2O + Hypoxanthine + Nicotinamide adenine dinucleotide => H+ + Nicotinamide adenine dinucleotide - reduced + Xanthine | cytosol | 1.17.1.4 | WP_054557645.1 | -
Purine-nucleoside phosphorylase (Xanthosine) | Phosphate + Xanthosine <=> Alpha-D-Ribose 1-phosphate + Xanthine | cytosol | 2.4.2.1 | WP_054558316.1 | -
Purine-nucleoside phosphorylase (Adenosine) | Adenosine + Phosphate <=> Adenine + Alpha-D-Ribose 1-phosphate | cytosol | 2.4.2.1 | WP_054558316.1 | -
Adenine deaminase | Adenine + H+ + H2O => Hypoxanthine + Ammonium | cytosol | 3.5.4.2 | WP_054557376.1 or WP_054558862.1 | -
Purine-nucleoside phosphorylase (Deoxyinosine) | Deoxyinosine + Phosphate <=> 2-Deoxy-D-ribose 1-phosphate + Hypoxanthine | cytosol | 2.4.2.4 | WP_054558316.1 | -
Deoxyuridine phosphorylase | Deoxyuridine + Phosphate <=> 2-Deoxy-D-ribose 1-phosphate + Uracil | cytosol | 2.4.2.4 | WP_054558316.1 | -
Purine-nucleoside phosphorylase (Deoxyadenosine) | Deoxyadenosine + Phosphate <=> 2-Deoxy-D-ribose 1-phosphate + Adenine | cytosol | 2.4.2.1 | WP_054558316.1 | -
Purine-nucleoside phosphorylase (Deoxyguanosine) | Deoxyguanosine + Phosphate <=> 2-Deoxy-D-ribose 1-phosphate + Guanine | cytosol | 2.4.2.4 | WP_054558316.1 | -
Thymidine phosphorylase | Phosphate + Thymidine <=> 2-Deoxy-D-ribose 1-phosphate + Thymine | cytosol | 2.4.2.4 | - | -
Guanine deaminase | Guanine + H+ + H2O => Ammonium + Xanthine | cytosol | 3.5.4.3 | WP_083467545.1 | -
Xanthine dehydrogenase | H2O + Nicotinamide adenine dinucleotide + Xanthine => H+ + Nicotinamide adenine dinucleotide - reduced + Urate | cytosol | 1.17.1.4 | WP_054557645.1 | -
Guanine phosphoribosyltransferase | Guanine + 5-Phospho-alpha-D-ribose 1-diphosphate => GMP + Diphosphate | cytosol | 2.4.2.8 | WP_054560277.1 | -
Guanylate kinase (GMP:ATP) | ATP + GMP <=> ADP + GDP | cytosol | 2.7.4.8 | WP_054558794.1 | -
5'-nucleotidase (GMP) | GMP + H2O => Guanosine + Phosphate | cytosol | 3.1.3.5 | WP_054557831.1 or WP_054557832.1 | -
Purine-nucleoside phosphorylase (Guanosine) | Guanosine + Phosphate <=> Guanine + Alpha-D-Ribose 1-phosphate | cytosol | 2.4.2.15 | WP_054558316.1 | -
Pyrimidine-nucleoside phosphorylase (uracil) | Phosphate + Uridine <=> Alpha-D-Ribose 1-phosphate + Uracil | cytosol | 2.4.2.3 | WP_054557589.1 | -
Uracil phosphoribosyltransferase | 5-Phospho-alpha-D-ribose 1-diphosphate + Uracil => Diphosphate + UMP | cytosol | 2.4.2.9 | WP_054559169.1 or WP_054560406.1 | -
5'-nucleotidase (UMP) | H2O + UMP => Phosphate + Uridine | cytosol | 3.1.3.5 | WP_054557831.1 or WP_054557832.1 or WP_054558149.1 | -
Uridine kinase  ATPUridine | ATP + Uridine => ADP + H+ + UMP | cytosol | 2.7.1.48 | WP_054559257.1 | -
UMP kinase | ATP + UMP <=> ADP + UDP | cytosol | 2.7.4.4 | WP_054558489.1 or WP_054559624.1 or WP_054560409.1 | -
Uridine kinase (GTP:Uridine) | GTP + Uridine => GDP + H+ + UMP | cytosol | 2.7.1.48 | WP_054559257.1 | -
Adenine phosphoribosyltransferase | Adenine + 5-Phospho-alpha-D-ribose 1-diphosphate => AMP + Diphosphate | cytosol | 2.4.2.8 | WP_054560277.1 | -
Cytosine deaminase | Cytosine + H+ + H2O => Ammonium + Uracil | cytosol | 3.5.4.1 | WP_054558808.1 | -
Cytidylate kinase (CMP) | ATP + CMP <=> ADP + CDP | cytosol | 2.7.4.25 | WP_054558489.1 or WP_054560409.1 | -
Nucleoside-diphosphate kinase (ATP:CDP) | ATP + CDP <=> ADP + CTP | cytosol | 2.7.4.6 | WP_054559276.1 | -
Nucleoside-triphosphatase (CTP) | CTP + H2O => CDP + H+ + Phosphate | cytosol | 3.6.1.5 | WP_054558072.1 | -
Pyruvate kinase(4) | CDP + H+ + Phosphoenolpyruvate => CTP + Pyruvate | cytosol | 2.7.1.40 | WP_054558610.1 | -
Nucleoside triphosphate pyrophosphorylase (ctp) | CTP + H2O => CMP + H+ + Diphosphate | cytosol | 3.6.1.8 | WP_054559321.1 | -
Ribonucleoside-diphosphate reductase (CDP) | CDP + Reduced thioredoxin => DCDP + H2O + Oxidized thioredoxin | cytosol | 1.17.4.1 | WP_054558981.1 or WP_054559055.1 or (WP_054558777.1 and WP_054558778.1) | -
Cytidylate kinase (dCMP) | ATP + DCMP <=> ADP + DCDP | cytosol | 2.7.4.25 | WP_054560409.1 | -
Nucleoside-diphosphate kinase (ATP:dCDP) | ATP + DCDP <=> ADP + DCTP | cytosol | 2.7.4.6 | WP_054559276.1 | -
Nucleoside triphosphate pyrophosphorylase (dctp) | DCTP + H2O => DCMP + H+ + Diphosphate | cytosol | 3.6.1.65 | WP_054559321.1 | -
5'-nucleotidase (dCMP) | DCMP + H2O => Deoxycytidine + Phosphate | cytosol | 3.1.3.89 | WP_054557832.1 | -
Deoxycytidine deaminase | Deoxycytidine + H+ + H2O => Deoxyuridine + Ammonium | cytosol | 3.5.4.5 | WP_054558217.1 | -
Deoxyuridine kinase (ATP:Deoxyuridine) | ATP + Deoxyuridine => ADP + DUMP + H+ | cytosol | 2.7.1.21 | WP_054558742.1 | -
5'-nucleotidase (dUMP) | DUMP + H2O => Deoxyuridine + Phosphate | cytosol | 3.1.3.89 | WP_054557832.1 or WP_054558149.1 | -
Thymidylate synthase | DUMP + 5,10-Methylenetetrahydrofolate => 7,8-Dihydrofolate + DTMP | cytosol | 2.1.1.45 | WP_054558112.1 | -
DTMP kinase | ATP + DTMP <=> ADP + DTDP | cytosol | 2.7.4.9 | - | -
Nucleoside-diphosphate kinase (ATP:dTDP) | ATP + DTDP <=> ADP + DTTP | cytosol | 2.7.4.6 | WP_054559276.1 | -
Nucleoside triphosphate pyrophosphorylase (dttp) | DTTP + H2O => DTMP + H+ + Diphosphate | cytosol | 3.6.1.19 | WP_054559321.1 | -
5'-nucleotidase (dTMP) | DTMP + H2O => Phosphate + Thymidine | cytosol | 3.1.3.89 | WP_054557832.1 or WP_054558149.1 | -
Thymidine kinase (ATP:thymidine) | ATP + Thymidine => ADP + DTMP + H+ | cytosol | 2.7.1.21 | WP_054558742.1 | -
Uridylate kinase (dUMP) | ATP + DUMP <=> ADP + DUDP | cytosol | 2.7.4.9 | WP_054560409.1 | -
Nucleoside-diphosphate kinase (ATP:dUDP) | ATP + DUDP <=> ADP + DUTP | cytosol | 2.7.4.6 | WP_054559276.1 | -
DUTP diphosphatase | DUTP + H2O => DUMP + H+ + Diphosphate | cytosol | 3.6.1.23 | WP_054559321.1 or WP_054559971.1 | -
Diguanylate cyclase | 2 GTP => 2 Diphosphate + Cyclic diguanosine monophosphate | cytosol | - | WP_054558113.1 or WP_054558609.1 or WP_054559459.1 or WP_054559521.1 or WP_054560223.1 | -
GTP amine hydrolysis (spontaneous) | GTP + H+ + H2O => Ammonium + XTP | cytosol | - | none (spontaneous) | -
Nucleoside triphosphate pyrophosphorylase (xtp) | H2O + XTP => H+ + Diphosphate + Xanthosine 5'-phosphate | cytosol | 3.6.1.66 | WP_054557876.1 | -
5'-nucleotidase (XMP) | H2O + Xanthosine 5'-phosphate => Phosphate + Xanthosine | cytosol | 3.1.3.5 | WP_054557831.1 or WP_054557832.1 | -
Linear diguanylate phosphodiesterase | H2O + 5-Phosphoguanylyl(3->5)guanosine => 2 GMP + H+ | cytosol | - | - | -
Nucleoside-diphosphate kinase (ATP:GDP) | ATP + GDP <=> ADP + GTP | cytosol | 2.7.4.6 | WP_054559276.1 | -
Nucleoside-diphosphate kinase (ATP:UDP) | ATP + UDP <=> ADP + UTP | cytosol | 2.7.4.6 | WP_054559276.1 | -
Nucleoside triphosphate pyrophosphorylase (utp) | H2O + UTP => H+ + Diphosphate + UMP | cytosol | 3.6.1.8 | WP_054559321.1 | -
Nicotinate-nucleotide adenylyltransferase | ATP + H+ + Nicotinate D-ribonucleotide <=> Deamino-NAD+ + Diphosphate | cytosol | 2.7.7.18 | WP_054558795.1 | -
5'-nucleotidase (CMP) | CMP + H2O => Cytidine + Phosphate | cytosol | 3.1.3.91 | WP_054557831.1 or WP_054557832.1 | -
Cytidine deaminase | Cytidine + H+ + H2O => Ammonium + Uridine | cytosol | 3.5.4.5 | WP_054558217.1 | -
ATP:cytidine 5'-phosphotransferase | ATP + Cytidine => ADP + CMP + H+ | cytosol | 2.7.1.48 | WP_054559257.1 | -
Cytidine kinase (GTP) | Cytidine + GTP => CMP + GDP + H+ | cytosol | 2.7.1.48 | WP_054559257.1 | -
5'-nucleotidase (AMP) | AMP + H2O => Adenosine + Phosphate | cytosol | 3.1.3.5 | WP_054557831.1 or WP_054557832.1 | -
Adenosine kinase | Adenosine + ATP => ADP + AMP + H+ | cytosol | 2.7.1.74 | WP_054558101.1 or WP_054558616.1 or WP_083467492.1 | -
Nucleoside-triphosphatase (GTP) | GTP + H2O => GDP + H+ + Phosphate | cytosol | 3.6.5.6 | WP_054558072.1 | -
Nucleoside triphosphate pyrophosphorylase (gtp) | GTP + H2O => GMP + H+ + Diphosphate | cytosol | 3.6.1.8 | WP_054558522.1 or WP_054559321.1 or WP_054559460.1 | -
Nucleoside triphosphate pyrophosphorylase (atp) | ATP + H2O => AMP + H+ + Diphosphate | cytosol | 3.6.1.8 | WP_054559321.1 | -
Pyruvate kinase(2) | H+ + Phosphoenolpyruvate + UDP => Pyruvate + UTP | cytosol | 2.7.1.40 | WP_054558610.1 | -
Pyruvate kinase(3) | GDP + H+ + Phosphoenolpyruvate => GTP + Pyruvate | cytosol | 2.7.1.40 | WP_054558610.1 | -
Ribonucleoside-diphosphate reductase (ADP) | ADP + Reduced thioredoxin => DADP + H2O + Oxidized thioredoxin | cytosol | 1.17.4.1 | WP_054558981.1 or WP_054559055.1 or (WP_054558777.1 and WP_054558778.1) | -
Deoxyadenylate kinase | ATP + DAMP <=> ADP + DADP | cytosol | 2.7.4.3 | WP_054559215.1 or WP_083467492.1 | -
Nucleoside-diphosphate kinase (ATP:dADP) | ATP + DADP <=> ADP + DATP | cytosol | 2.7.4.6 | WP_054559276.1 | -
DATP amine hydrolysis (spontaneous) | DATP + H+ + H2O => DITP + Ammonium | cytosol | - | none (spontaneous) | -
Nucleoside triphosphate pyrophosphorylase (ditp) | DITP + H2O => DIMP + H+ + Diphosphate | cytosol | 3.6.1.66 | WP_054557876.1 or WP_054559321.1 | -
5'-nucleotidase (dIMP) | DIMP + H2O => Deoxyinosine + Phosphate | cytosol | - | - | -
Nucleoside triphosphate pyrophosphorylase (datp) | DATP + H2O => DAMP + H+ + Diphosphate | cytosol | 3.6.1.19 | WP_054559321.1 | -
5'-nucleotidase (dAMP) | DAMP + H2O => Deoxyadenosine + Phosphate | cytosol | 3.1.3.89 | WP_054557832.1 | -
Ribonucleoside-diphosphate reductase (GDP) | GDP + Reduced thioredoxin => DGDP + H2O + Oxidized thioredoxin | cytosol | 1.17.4.1 | WP_054558981.1 or WP_054559055.1 or (WP_054558777.1 and WP_054558778.1) | -
Deoxyguanylate kinase (dGMP:ATP) | ATP + DGMP <=> ADP + DGDP | cytosol | 2.7.4.8 | WP_054558794.1 | -
Nucleoside-diphosphate kinase (ATP:dGDP) | ATP + DGDP <=> ADP + DGTP | cytosol | 2.7.4.6 | WP_054559276.1 | -
Nucleoside triphosphate pyrophosphorylase (dgtp) | DGTP + H2O => DGMP + H+ + Diphosphate | cytosol | 3.6.1.19 | WP_054558522.1 or WP_054559321.1 or WP_054559460.1 | -
5'-nucleotidase (dGMP) | DGMP + H2O => Deoxyguanosine + Phosphate | cytosol | 3.1.3.89 | WP_054557832.1 | -
Nucleoside triphosphate tripolyhydrolase | DGTP + H2O => Deoxyguanosine + Inorganic triphosphate | cytosol | 3.1.5.1 | WP_054559100.1 | -
Ribonucleoside-diphosphate reductase (UDP) | Reduced thioredoxin + UDP => DUDP + H2O + Oxidized thioredoxin | cytosol | 1.17.4.1 | WP_054558981.1 or WP_054559055.1 or (WP_054558777.1 and WP_054558778.1) | -

Genes: WP_054557376.1, WP_054558862.1, WP_083467492.1, WP_054558794.1, WP_054558101.1, WP_054558616.1, WP_054560277.1, WP_054559091.1, WP_054558808.1, WP_054558217.1, WP_054559257.1, WP_054558489.1, WP_054560409.1, WP_054559215.1, WP_054558113.1, WP_054558609.1, WP_054559459.1, WP_054559521.1, WP_054560223.1, WP_054558742.1, WP_054558316.1, WP_054559321.1, WP_054559971.1, WP_083467545.1, WP_054557645.1, WP_054559276.1, WP_054558795.1, WP_054557832.1, WP_054558149.1, WP_054557831.1, WP_054558072.1, WP_054558522.1, WP_054559460.1, WP_054557876.1, WP_054559100.1, WP_054558610.1, WP_054557589.1, WP_054558981.1, WP_054559055.1, WP_054558777.1, WP_054558778.1, WP_054558112.1, WP_054559624.1, WP_054559169.1, WP_054560406.1